# Coenzyme metabolism > phylloquinone biosynthesis > 1,4-dihydroxy-2-naphthoyl-CoA synthase (MenB/DHNS)

Organism: Anthoceros agrestis
Source: MapMan bin assignment (PLAZA 5.0)

Genes assigned to this bin (1):
- AagrBONN_evm.TU.Sc2ySwM_228.4093

Identifier: 7.14.5
Parent bin: Coenzyme metabolism > phylloquinone biosynthesis
